L-histidine biosynthesis in Acinetobacter indicus CIP 110367

Class: Amino-acid biosynthesis. Proteins placed by automatic annotation (unreviewed entries).

Sub-pathway: L-histidine from 5-phospho-alpha-D-ribose 1-diphosphate
Step 1 of 9: ATP phosphoribosyltransferase (EC 2.4.2.17). Genes: hisG (P253_01689, V2UHX2)
  1-(5-phospho-beta-D-ribosyl)-ATP + diphosphate = 5-phospho-alpha-D-ribose 1-diphosphate + ATP [RHEA:18473]
Step 3 of 9: phosphoribosyl-AMP cyclohydrolase (EC 3.5.4.19); phosphoribosyl-ATP diphosphatase (EC 3.6.1.31). Genes: hisI (P253_02409, V2VII5)
  1-(5-phospho-beta-D-ribosyl)-5'-AMP + H2O = 1-(5-phospho-beta-D-ribosyl)-5-[(5-phospho-beta-D-ribosylamino)methylideneamino]imidazole-4-carboxamide [RHEA:20049]
  1-(5-phospho-beta-D-ribosyl)-ATP + H2O = 1-(5-phospho-beta-D-ribosyl)-5'-AMP + diphosphate + H(+) [RHEA:22828]
Step 4 of 9: 1-(5-phosphoribosyl)-5-[(5-phosphoribosylamino)methylideneamino]imidazole-4-carboxamide isomerase (EC 5.3.1.16). Genes: hisA (P253_01889, V2UGY8)
  1-(5-phospho-beta-D-ribosyl)-5-[(5-phospho-beta-D-ribosylamino)methylideneamino]imidazole-4-carboxamide = 5-[(5-phospho-1-deoxy-D-ribulos-1-ylimino)methylamino]-1-(5-phospho-beta-D-ribosyl)imidazole-4-carboxamide [RHEA:15469]
Step 5 of 9: imidazole glycerol-phosphate synthase (EC 4.3.2.10). Genes: hisF (P253_01884, V2UGY4)
  5-[(5-phospho-1-deoxy-D-ribulos-1-ylimino)methylamino]-1-(5-phospho-beta-D-ribosyl)imidazole-4-carboxamide + L-glutamine = D-erythro-1-(imidazol-4-yl)glycerol 3-phosphate + 5-amino-1-(5-phospho-beta-D-ribosyl)imidazole-4-carboxamide + L-glutamate + H(+) [RHEA:24793]
Step 5 of 9: imidazole glycerol-phosphate synthase (EC 4.3.2.10); glutaminase (EC 3.5.1.2). Genes: hisH (P253_01892, V2U110)
  5-[(5-phospho-1-deoxy-D-ribulos-1-ylimino)methylamino]-1-(5-phospho-beta-D-ribosyl)imidazole-4-carboxamide + L-glutamine = D-erythro-1-(imidazol-4-yl)glycerol 3-phosphate + 5-amino-1-(5-phospho-beta-D-ribosyl)imidazole-4-carboxamide + L-glutamate + H(+) [RHEA:24793]
  L-glutamine + H2O = L-glutamate + NH4(+) [RHEA:15889]
Step 6 of 9: imidazoleglycerol-phosphate dehydratase (EC 4.2.1.19). Genes: hisB (P253_01893, V2VJV6)
  D-erythro-1-(imidazol-4-yl)glycerol 3-phosphate = 3-(imidazol-4-yl)-2-oxopropyl phosphate + H2O [RHEA:11040]
Step 7 of 9: histidinol-phosphate transaminase (EC 2.6.1.9). Genes: hisC (P253_01686, V2U1M2), hisC (P253_01208, V2U3A4)
  L-histidinol phosphate + 2-oxoglutarate = 3-(imidazol-4-yl)-2-oxopropyl phosphate + L-glutamate [RHEA:23744]
Step 9 of 9: histidinol dehydrogenase (EC 1.1.1.23). Genes: hisD (P253_02155, V2UG89), hisD (P253_01687, V2VKM2)
  L-histidinol + 2 NAD(+) + H2O = L-histidine + 2 NADH + 3 H(+) [RHEA:20641]

Not placed at a step:
Other members. Genes: hisZ (P253_00467, V2ULT8)
